Cell cycle organisation > cell cycle control > cyclin-dependent regulation > cyclin activities
Calamus simplicifolius, MapMan bin assignment (PLAZA 5.0)

Identifier: 13.1.1.1
Parent bin: Cell cycle organisation > cell cycle control > cyclin-dependent regulation
Child terms with annotated genes: Cell cycle organisation > cell cycle control > cyclin-dependent regulation > cyclin activities > cyclin (CYCA) (8); Cell cycle organisation > cell cycle control > cyclin-dependent regulation > cyclin activities > cyclin (CYL1) (1); Cell cycle organisation > cell cycle control > cyclin-dependent regulation > cyclin activities > cyclin (SDS) (1); Cell cycle organisation > cell cycle control > cyclin-dependent regulation > cyclin activities > cyclin (CYCB) (6); Cell cycle organisation > cell cycle control > cyclin-dependent regulation > cyclin activities > cyclin (CYCC) (1); Cell cycle organisation > cell cycle control > cyclin-dependent regulation > cyclin activities > cyclin (CYCD) (18); Cell cycle organisation > cell cycle control > cyclin-dependent regulation > cyclin activities > cyclin (CYCH) (1); Cell cycle organisation > cell cycle control > cyclin-dependent regulation > cyclin activities > cyclin (CYCJ) (1); Cell cycle organisation > cell cycle control > cyclin-dependent regulation > cyclin activities > cyclin (CYCP) (10); Cell cycle organisation > cell cycle control > cyclin-dependent regulation > cyclin activities > cyclin (CYCL) (1); Cell cycle organisation > cell cycle control > cyclin-dependent regulation > cyclin activities > cyclin (CYCT) (7)

Cell cycle organisation > cell cycle control > cyclin-dependent regulation > cyclin activities > cyclin (CYCA) (8):
CALSI_Maker00016954, CALSI_Maker00025336, CALSI_Maker00025594, CALSI_Maker00034091, CALSI_Maker00036804, CALSI_Maker00037534, CALSI_Maker00037557, CALSI_Maker00044620

Cell cycle organisation > cell cycle control > cyclin-dependent regulation > cyclin activities > cyclin (CYL1) (1):
CALSI_Maker00021000

Cell cycle organisation > cell cycle control > cyclin-dependent regulation > cyclin activities > cyclin (SDS) (1):
CALSI_Maker00035983

Cell cycle organisation > cell cycle control > cyclin-dependent regulation > cyclin activities > cyclin (CYCB) (6):
CALSI_Maker00018947, CALSI_Maker00025244, CALSI_Maker00024557, CALSI_Maker00031831, CALSI_Maker00050637, CALSI_Maker00013222

Cell cycle organisation > cell cycle control > cyclin-dependent regulation > cyclin activities > cyclin (CYCC) (1):
CALSI_Maker00037446

Cell cycle organisation > cell cycle control > cyclin-dependent regulation > cyclin activities > cyclin (CYCD) (18):
CALSI_Maker00001990, CALSI_Maker00005123, CALSI_Maker00010643, CALSI_Maker00012143, CALSI_Maker00013265, CALSI_Maker00014089, CALSI_Maker00020061, CALSI_Maker00020067, CALSI_Maker00023302, CALSI_Maker00025299, CALSI_Maker00026936, CALSI_Maker00026994, CALSI_Maker00028713, CALSI_Maker00031107, CALSI_Maker00038229, CALSI_Maker00041921, CALSI_Maker00044678, CALSI_Maker00045949

Cell cycle organisation > cell cycle control > cyclin-dependent regulation > cyclin activities > cyclin (CYCH) (1):
CALSI_Maker00017281

Cell cycle organisation > cell cycle control > cyclin-dependent regulation > cyclin activities > cyclin (CYCJ) (1):
CALSI_Maker00010589

Cell cycle organisation > cell cycle control > cyclin-dependent regulation > cyclin activities > cyclin (CYCP) (10):
CALSI_Maker00026623, CALSI_Maker00013100, CALSI_Maker00039115, CALSI_Maker00012570, CALSI_Maker00050113, CALSI_Maker00030605, CALSI_Maker00032607, CALSI_Maker00049996, CALSI_Maker00041258, CALSI_Maker00003217

Cell cycle organisation > cell cycle control > cyclin-dependent regulation > cyclin activities > cyclin (CYCL) (1):
CALSI_Maker00016661

Cell cycle organisation > cell cycle control > cyclin-dependent regulation > cyclin activities > cyclin (CYCT) (7):
CALSI_Maker00048216, CALSI_Maker00029009, CALSI_Maker00017752, CALSI_Maker00028759, CALSI_Maker00041648, CALSI_Maker00026931, CALSI_Maker00000705
